L-methionine biosynthesis via salvage pathway in Amycolatopsis japonica

Class: Amino-acid biosynthesis. Proteins placed by automatic annotation (unreviewed entries).

Sub-pathway: L-methionine from S-methyl-5-thio-alpha-D-ribose 1-phosphate
Step 1 of 6: S-methyl-5-thioribose-1-phosphate isomerase (EC 5.3.1.23). Genes: mtnAB (AJAP_30880, A0A075V195)
  5-(methylsulfanyl)-alpha-D-ribose 1-phosphate = 5-(methylsulfanyl)-D-ribulose 1-phosphate [RHEA:19989]
Step 2 of 6: methylthioribulose 1-phosphate dehydratase (EC 4.2.1.109). Genes: mtnB (AJAP_25355, A0A075UZT7)
  5-(methylsulfanyl)-D-ribulose 1-phosphate = 5-methylsulfanyl-2,3-dioxopentyl phosphate + H2O [RHEA:15549]
Step 3 of 6: acireductone synthase (EC 3.1.3.77). Genes: mtnC (AJAP_25360, A0A075V4X1)
  5-methylsulfanyl-2,3-dioxopentyl phosphate + H2O = 1,2-dihydroxy-5-(methylsulfanyl)pent-1-en-3-one + phosphate [RHEA:21700]
Step 5 of 6: acireductone dioxygenase (Ni(2+)-requiring) (EC 1.13.11.53); acireductone dioxygenase (Fe(2+)-requiring) (EC 1.13.11.54). Genes: mtnD (AJAP_25350, A0A075UY42)
  1,2-dihydroxy-5-(methylsulfanyl)pent-1-en-3-one + O2 = 3-(methylsulfanyl)propanoate + CO + formate + 2 H(+) [RHEA:14161]
  1,2-dihydroxy-5-(methylsulfanyl)pent-1-en-3-one + O2 = 4-methylsulfanyl-2-oxobutanoate + formate + 2 H(+) [RHEA:24504]
